Organism: Gordonibacter massiliensis (ex Traore et al. 2017). Proteins placed by automatic annotation (unreviewed entries).

Member: acyl phosphate:glycerol-3-phosphate acyltransferase (EC 2.3.1.275). Genes: plsY (H7313_13910, A0A842JL45)
  an acyl phosphate + sn-glycerol 3-phosphate = a 1-acyl-sn-glycero-3-phosphate + phosphate [RHEA:34075]
Member: phosphate acyltransferase (EC 2.3.1.274). Genes: plsX (H7313_14105, A0A842JGB5)
  a fatty acyl-[ACP] + phosphate = an acyl phosphate + holo-[ACP] [RHEA:42292]
Other members. Genes: H7313_09320 (A0A842JDP0), pgsA (H7313_14275, A0A842JL64)

Pathway: phospholipid metabolism (lipid metabolism) in Gordonibacter massiliensis (ex Traore et al. 2017).
